COL1A1
Organism: Macaca mulatta

Receptors in cell-cell communication lists:
- CD44: listed by ConnectomeDB2025; inferred from the human pair; PMID 1730778
- DDR1: listed by ConnectomeDB2025; inferred from the human pair; PMID 16440311, 9659899, 9659900
- DDR2: listed by ConnectomeDB2025; inferred from the human pair; PMID 12611880, 9659899, 9659900
- GP6: listed by ConnectomeDB2025; inferred from the human pair; PMID 10961879
- ITGA1: listed by ConnectomeDB2025; inferred from the human pair; PMID 16043429
- ITGA11: listed by ConnectomeDB2025; inferred from the human pair; PMID 10464311
- ITGA2: listed by ConnectomeDB2025; inferred from the human pair; PMID 16043429, 33026975, 7688313
- ITGAV: listed by ConnectomeDB2025; inferred from the human pair; PMID 1693626
- ITGB1: listed by ConnectomeDB2025; inferred from the human pair; PMID 10464311, 31987794
- LOC695533: listed by ConnectomeDB2025; inferred from the human pair; PMID 16754721
- OSCAR: listed by ConnectomeDB2025; inferred from the human pair; PMID 21841309